PpGpp biosynthesis in Georgenia satyanarayanai

Class: Purine metabolism. Proteins placed by automatic annotation (unreviewed entries).

Sub-pathway: ppGpp from GTP
Step 1 of 2: GTP diphosphokinase (EC 2.7.6.5). Genes: SAMN05216184_101557 (A0A2Y9A330)
  GTP + ATP = guanosine 3'-diphosphate 5'-triphosphate + AMP [RHEA:22088]
